# Solute transport > carrier-mediated transport > DMT superfamily > glutathione transporter (CLT)

Organism: Lactuca sativa
Source: MapMan bin assignment (PLAZA 5.0)

Genes assigned to this bin (2):
- Lsat_1_v5_gn_2_32000
- Lsat_1_v5_gn_9_76941

Identifier: 24.2.1.3
Parent bin: Solute transport > carrier-mediated transport > DMT superfamily
